UDP-alpha-D-glucuronate biosynthesis in Jeotgalibacillus malaysiensis

Class: Nucleotide-sugar biosynthesis. Proteins placed by automatic annotation (unreviewed entries).

Sub-pathway: UDP-alpha-D-glucuronate from UDP-alpha-D-glucose
Step 1 of 1: UDP-glucose 6-dehydrogenase (EC 1.1.1.22). Genes: JMA_33780 (A0A0B5AR35)
  UDP-alpha-D-glucose + 2 NAD(+) + H2O = UDP-alpha-D-glucuronate + 2 NADH + 3 H(+) [RHEA:23596]
